External stimuli response > pathogen > defense mechanisms > systemic acquired resistance (SAR) > regulatory protein (SNI1)
Zoysia japonica ssp. nagirizaki, MapMan bin assignment (PLAZA 5.0)

Identifier: 26.9.3.1.3
Parent bin: External stimuli response > pathogen > defense mechanisms > systemic acquired resistance (SAR)

Genes assigned to this bin (1):
- Zjn_sc00047.1.g00180.1.sm.mk
